A KEGG organism pathway
Organism: Nitrobacter winogradskyi (Prokaryotes > Bacteria > Alphaproteobacteria > Nitrobacter)
Projected from a reference pathway through KEGG orthologs, so not all of it need apply to this organism.
Only part of this genome's gene assignments is listed here.

Reaction sequence 1 (genes listed for only part of it)
1. Pyruvate => (R)-2-Methylmalate. Reaction R07399.
2. (R)-2-Methylmalate <=> 2-Methylmaleate. (R)-2-Methylmalate <=> 2-Methylmaleate + H2O (R03896, EC 4.2.1.35). Catalysed by 3-isopropylmalate/(R)-2-methylmalate dehydratase large subunit: Nwi_2785; 3-isopropylmalate/(R)-2-methylmalate dehydratase small subunit: Nwi_2791.
3. 2-Methylmaleate <=> D-erythro-3-Methylmalate. 2-Methylmaleate + H2O <=> D-erythro-3-Methylmalate (R03898, EC 4.2.1.35). Catalysed by 3-isopropylmalate/(R)-2-methylmalate dehydratase large subunit: Nwi_2785; 3-isopropylmalate/(R)-2-methylmalate dehydratase small subunit: Nwi_2791.
4. D-erythro-3-Methylmalate <=> 2-Oxobutanoate. 2-Oxobutanoate + CO2 + NADH + H+ <=> D-erythro-3-Methylmalate + NAD+ (R00994, EC 1.1.1.85). Catalysed by 3-isopropylmalate dehydrogenase: Nwi_2795.

Further reactions
Pyruvate => (S)-2-Acetolactate. (S)-2-Acetolactate + CO2 <=> 2 Pyruvate (R00226, EC 2.2.1.6). Catalysed by acetolactate synthase I/II/III large subunit: Nwi_2343, Nwi_3016; acetolactate synthase I/III small subunit: Nwi_2342.
Itaconate <=> Itaconyl-CoA. ATP + Itaconate + CoA <=> ADP + Orthophosphate + Itaconyl-CoA (R02404, EC 6.2.1.5). Catalysed by succinyl-CoA synthetase alpha subunit: Nwi_0421; succinyl-CoA synthetase beta subunit: Nwi_0420.

Name of this pathway: C5-Branched dibasic acid metabolism - Nitrobacter winogradskyi
KEGG pathway nwi00660
Class: Metabolism > Carbohydrate metabolism
